Gluconeogenesis in Christensenella hongkongensis

Class: Carbohydrate biosynthesis. Proteins placed by automatic annotation (unreviewed entries).

Member: fructose-bisphosphatase (EC 3.1.3.11). Genes: fbp (CHK_2125, A0A0M2NI13)
  beta-D-fructose 1,6-bisphosphate + H2O = beta-D-fructose 6-phosphate + phosphate [RHEA:11064]
Member: glucose-6-phosphate isomerase (EC 5.3.1.9). Genes: pgi (CHK_0263, A0A0M2NPL9)
  alpha-D-glucose 6-phosphate = beta-D-fructose 6-phosphate [RHEA:11816]
Member: triose-phosphate isomerase (EC 5.3.1.1). Genes: tpiA (CHK_3045, A0A0M2NGA1), tpiA (CHK_0907, A0A0M2NNF1)
  D-glyceraldehyde 3-phosphate = dihydroxyacetone phosphate [RHEA:18585]
Member: phosphoenolpyruvate carboxykinase (ATP) (EC 4.1.1.49). Genes: pckA (CHK_2642, A0A0M2NBG3)
  oxaloacetate + ATP = phosphoenolpyruvate + ADP + CO2 [RHEA:18617]
